ABC transporters - Solibaculum mannosilyticum
KEGG pathway sman02010
Organism: Solibaculum mannosilyticum (Prokaryotes > Bacteria > Clostridia > Solibaculum)
Genes are placed on KEGG's reference pathway by orthology. The organism may not use every step.
Only part of this genome's gene assignments is listed here.
Class: Environmental Information Processing > Membrane transport

The ATP-binding cassette (ABC) transporters form one of the largest known protein families, and are widespread in bacteria, archaea, and eukaryotes. They couple ATP hydrolysis to active transport of a wide variety of substrates such as ions, sugars, lipids, sterols, peptides, proteins, and drugs. The structure of a prokaryotic ABC transporter usually consists of three components; typically two integral membrane proteins each having six transmembrane segments, two peripheral proteins that bind and hydrolyze ATP, and a periplasmic (or lipoprotein) substrate-binding protein. Many of the genes for the three components form operons as in fact observed in many bacterial and archaeal genomes. On the other hand, in a typical eukaryotic ABC transporter, the membrane spanning protein and the ATP-binding protein are fused, forming a multi-domain protein with the membrane-spanning domain (MSD) and the nucleotide-binding domain (NBD).

## Interactions and regulation (reference wiring, genes placed by orthology)
* Key: -> activation, -| inhibition, => induced expression, =| repressed expression, --- binding, -+- dissociation, ..> indirect effect, -/- lost interaction, ... state change.
* Orthophosphate is linked to the complex of pstB + C12CBH8_18870 [pstA] + pstC + C12CBH8_18850 [pstS] (relation type not given)
* Bacitracin is linked to the complex of C12CBH8_19660 [bcrA] + bcrB (relation type not given)
* Fe3+ is linked to the complex of C12CBH8_18290 [afuC] + C12CBH8_18300 [afuB] + afuA (relation type not given)
* L-Arginine/L-Lysine/L-Histidine is linked to the complex of C12CBH8_15660 [artP] + artQ + C12CBH8_15680 [artR] (relation type not given)
* Maltose/Maltodextrin is linked to msmX (relation type not given)
* Betaine/Choline/L-Proline is linked to the complex of C12CBH8_20930 [opuA] + C12CBH8_20920 [opuC] (relation type not given)
* Galactose oligosaccharide/Cyclomaltodextrin/Maltodextrin is linked to msmX (relation type not given)
* Bacitracin is linked to the complex of C12CBH8_10270 [braD] + C12CBH8_10260 [braE] (relation type not given)
* Melibiose/Raffinose/Isomaltotriose is linked to msmX (relation type not given)
* Mannitol/D-Sorbitol is linked to msmX (relation type not given)
* Sucrose/Maltose/alpha,alpha-Trehalose is linked to msmX (relation type not given)
* Aldotetraouronic acid is linked to C12CBH8_20150 [lplA] (relation type not given)
* Oligopeptide is linked to oppA (relation type not given)
* Nickel(2+) is linked to the complex of C12CBH8_02900 [nikE] + C12CBH8_02910 [nikD] + C12CBH8_02920 [nikC] + C12CBH8_02930 [nikB] + C12CBH8_02890 [nikA] (relation type not given)
* Cellobiose is linked to msmX (relation type not given)
* alpha-1,5-L-Arabinobiose/alpha-1,5-L-Arabinotriose/alpha-1,5-L-Arabinotetraose is linked to msmX (relation type not given)
* Chitobiose is linked to msmX (relation type not given)
* D-Glucose/D-Mannose is linked to msmX (relation type not given)
* Zinc cation is linked to the complex of znuC + C12CBH8_04090 [znuB] + C12CBH8_04070 [znuA] (relation type not given)
* AI-2/D-Ribose/D-Xylose is linked to the complex of C12CBH8_20200 [rbsA] + rbsC + rbsB (relation type not given)
* Biotin is linked to C12CBH8_03840 [bioY]/C12CBH8_14200 [bioY] (relation type not given)
* Biotin is linked to the complex of cbiQ group (cbiQ, C12CBH8_03060 [ecfT], C12CBH8_03260 [ecfT], C12CBH8_03620 [ecfT], C12CBH8_08640 [ecfT]) + ecfA1 + C12CBH8_03840 [bioY]/C12CBH8_14200 [bioY] + ecfA2 (relation type not given)

## Genes
* C12CBH8_18290: hypothetical protein [K02010; EC 7.2.2.7]
* C12CBH8_18300: phosphonate ABC transporter permease [K02011]
* afuA (C12CBH8_18280): putative 2-aminoethylphosphonate ABC transporter substrate-binding protein [K02012]
* pstB (C12CBH8_18880): phosphate import ATP-binding protein PstB [K02036; EC 7.3.2.1]
* pstC (C12CBH8_18860): phosphate transport system permease protein [K02037]
* C12CBH8_18870: phosphate transport system permease protein PstA [K02038]
* C12CBH8_18850: phosphate-binding protein [K02040]
* C12CBH8_03840: biotin transporter BioY [K03523]
* C12CBH8_14200: biotin transporter BioY [K03523]
* C12CBH8_20920: glycine/betaine ABC transporter substrate-binding protein [K05845]
* C12CBH8_20930: glycine/betaine ABC transporter ATP-binding protein [K05847; EC 7.6.2.9]
* C12CBH8_22000: cell division protein [K09811]
* ftsE (C12CBH8_21990): cell division ATP-binding protein FtsE [K09812]
* C12CBH8_04070: ABC transporter substrate-binding protein [K09815]
* C12CBH8_04090: zinc ABC transporter permease [K09816]
* znuC (C12CBH8_04080): zinc import ATP-binding protein ZnuC [K09817; EC 7.2.2.20]
* msmX (C12CBH8_21920): ABC transporter ATP-binding protein [K10112; EC 7.5.2.-]
* rbsB (C12CBH8_20180): LacI family transcriptional regulator [K10439]
* rbsC (C12CBH8_20190): ribose import permease protein RbsC [K10440]
* C12CBH8_20200: putative ribose/galactose/methyl galactoside import ATP-binding protein 1 [K10441; EC 7.5.2.7]
* C12CBH8_02900: hypothetical protein [K10824; EC 7.2.2.11]
* C12CBH8_02950: ABC transporter ATP-binding protein [K14698; EC 7.-.-.-]
* C12CBH8_02990: ABC transporter [K14698; EC 7.-.-.-]
* C12CBH8_03040: ABC transporter permease [K14698; EC 7.-.-.-]
* C12CBH8_03100: ABC transporter ATP-binding protein [K14698; EC 7.-.-.-]
* C12CBH8_03240: ABC transporter ATP-binding protein [K14698; EC 7.-.-.-]
* C12CBH8_08610: ABC transporter ATP-binding protein [K14698; EC 7.-.-.-]
* C12CBH8_09540: ABC transporter ATP-binding protein [K14698; EC 7.-.-.-]
* C12CBH8_09570: ABC transporter ATP-binding protein [K14698; EC 7.-.-.-]
* C12CBH8_09600: ABC transporter ATP-binding protein [K14698; EC 7.-.-.-]
* C12CBH8_02940: multidrug ABC transporter ATP-binding protein [K14699; EC 7.-.-.-]
* C12CBH8_02980: ABC transporter [K14699; EC 7.-.-.-]
* C12CBH8_03030: ABC transporter [K14699; EC 7.-.-.-]
* C12CBH8_03090: multidrug ABC transporter ATP-binding protein [K14699; EC 7.-.-.-]
* C12CBH8_03230: ABC transporter ATP-binding protein [K14699; EC 7.-.-.-]
* C12CBH8_08600: multidrug ABC transporter ATP-binding protein [K14699; EC 7.-.-.-]
* C12CBH8_09550: multidrug ABC transporter ATP-binding protein [K14699; EC 7.-.-.-]
* C12CBH8_09580: multidrug ABC transporter ATP-binding protein [K14699; EC 7.-.-.-]
* C12CBH8_09590: ABC transporter ATP-binding protein [K14699; EC 7.-.-.-]
* oppA (C12CBH8_18040): peptide ABC transporter substrate-binding protein [K15580]
* C12CBH8_02890: nickel ABC transporter, nickel/metallophore periplasmic binding protein [K15584]
* C12CBH8_02930: peptide ABC transporter permease [K15585]
* C12CBH8_02920: ABC transporter permease [K15586]
* C12CBH8_02910: ABC transporter ATP-binding protein [K15587; EC 7.2.2.11]
* C12CBH8_03060: cobalt transporter [K16785]
* C12CBH8_03260: cobalt ABC transporter permease [K16785]
* C12CBH8_03620: cobalt transporter [K16785]
* C12CBH8_08640: transporter [K16785]
* cbiQ (C12CBH8_21560): energy-coupling factor transporter transmembrane protein EcfT [K16785]
* ecfA1 (C12CBH8_21580): energy-coupling factor transporter ATP-binding protein EcfA1 [K16786; EC 7.-.-.-]
* ecfA2 (C12CBH8_21570): energy-coupling factor transporter ATP-binding protein EcfA2 [K16787; EC 7.-.-.-]
* artQ (C12CBH8_15670): amino acid ABC transporter permease [K17077]
* C12CBH8_20150: hypothetical protein [K17318]
* C12CBH8_16310: multidrug ABC transporter ATP-binding protein [K18887]
* C12CBH8_16640: ABC transporter [K18887]
* C12CBH8_16820: ABC transporter [K18887]
* C12CBH8_19380: ABC transporter [K18887]
* C12CBH8_16300: multidrug ABC transporter ATP-binding protein [K18888]
* C12CBH8_16650: ABC transporter [K18888]
* C12CBH8_16810: ABC transporter [K18888]
* C12CBH8_18030: ABC transporter [K18888]
* C12CBH8_19370: ABC transporter [K18888]
* C12CBH8_10270: ABC transporter ATP-binding protein [K19083]
* C12CBH8_10260: ABC transporter permease [K19084]
* C12CBH8_19660: bacitracin ABC transporter ATP-binding protein [K19309]
* bcrB (C12CBH8_19650): bacitracin ABC transporter permease [K19310]
* C12CBH8_00870: Lsa family ABC-F type ribosomal protection protein [K19350]
* bcrA (C12CBH8_09650): bacitracin ABC transporter ATP-binding protein [K20459]
* C12CBH8_09640: lantibiotic ABC transporter permease [K20460]
* C12CBH8_09630: RumG protein [K20461]
* C12CBH8_15660: amino acid ABC transporter substrate-binding protein [K23059]
* C12CBH8_15680: polar amino acid ABC transporter ATP-binding protein [K23060; EC 7.4.2.1]
